One subsystem of EMBL GEMs Polynucleobacter duraquae MWH MoK4, a genome-scale metabolic model of Polynucleobacter duraquae MWH MoK4: 30 reactions and 21 genes.
The model file names no subsystems; reactions are grouped by the subsystem or pathway that their identifiers have in BiGG, VMH, KEGG or MetaCyc, so a group may be only a fragment of its pathway.

reaction | equation | compartment | EC | gene rule | PMID
Murein D,D-endopeptidase (murein5px4p) (periplasm) | H2O + Two disacharide linked murein units, pentapeptide crosslinked tetrapeptide (A2pm->D-ala) (middle of chain) -> Two linked disacharide pentapeptide and tetrapeptide murein units (uncrosslinked, middle of chain) | periplasm | - | WP_046330255.1 or WP_046331287.1 | -
Murein D,D-endopeptidase (murein4px4px4p) (periplasm) | H2O + Three disacharide linked murein units (tetrapeptide crosslinked tetrapeptide (A2pm->D-ala) & tetrapeptide corsslinked tetrapeptide (A2pm->D-ala)) (middle of chain) -> Three disacharide linked murein units (tetrapeptide crosslinked tetrapeptide (A2pm->D-ala), one uncrosslinked tetrapaptide) (middle of chain) | periplasm | - | WP_046330255.1 or WP_046331287.1 | -
Murein lytic transglycosylase (murein4px4p4p) (periplasm) | Three disacharide linked murein units (tetrapeptide crosslinked tetrapeptide (A2pm->D-ala), one uncrosslinked tetrapaptide) (middle of chain) -> N-Acetyl-D-glucosamine(anhydrous)N-Acetylmuramyl-tetrapeptide + Two disacharide linked murein units, tetrapeptide corsslinked tetrapeptide (A2pm->D-ala) (middle of chain) | periplasm | - | WP_046329448.1 or WP_046329625.1 or WP_046329967.1 or WP_046330600.1 or WP_082091970.1 | -
N-Acetyl-D-glucosamine(anhydrous)N-Acetylmuramyl-tetrapeptide amidase (periplasm) | N-Acetyl-D-glucosamine(anhydrous)N-Acetylmuramyl-tetrapeptide + H2O -> L-alanine-D-glutamate-meso-2,6-diaminoheptanedioate-D-alanine + N-Acetyl-D-glucosamine(anhydrous)N-Acetylmuramic acid | periplasm | - | WP_046329735.1 | -
Tetrapeptide (LalaDgluMdapDala) transport via ABC system (periplasm) | ATP [cytosol] + H2O [cytosol] + L-alanine-D-glutamate-meso-2,6-diaminoheptanedioate-D-alanine [periplasm] -> L-alanine-D-glutamate-meso-2,6-diaminoheptanedioate-D-alanine [cytosol] + ADP [cytosol] + H+ [cytosol] + Phosphate [cytosol] | several | - | - | -
Tetrapeptide L,D-carboxypeptidase | L-alanine-D-glutamate-meso-2,6-diaminoheptanedioate-D-alanine + H2O -> L-alanine-D-glutamate-meso-2,6-diaminoheptanedioate + D-Alanine | cytosol | - | WP_052728796.1 | -
UDP-N-acetylmuramate:L-alanyl-gamma-D-glutamyl-meso-diaminopimelate ligase | L-alanine-D-glutamate-meso-2,6-diaminoheptanedioate + ATP + UDP-N-acetylmuramate -> ADP + H+ + Phosphate + UDP-N-acetylmuramoyl-L-alanyl-D-gamma-glutamyl-meso-2,6-diaminopimelate | cytosol | - | WP_046329504.1 | -
UDP-N-acetylmuramate:L-alanyl-gamma-D-glutamyl-meso-diaminopimelate-D-alanine ligase | L-alanine-D-glutamate-meso-2,6-diaminoheptanedioate-D-alanine + ATP + UDP-N-acetylmuramate -> ADP + H+ + Phosphate + UDP-N-acetylmuramoyl-L-alanyl-D-gamma-glutamyl-meso-2,6-diaminopimelate-D-alanine | cytosol | - | WP_046329504.1 | -
UDP-N-acetylmuramoyl-L-alanyl-D-gamma-glutamyl-meso-2,6-diaminopimelate-D-alanine L,D-carboxypeptidase | H2O + UDP-N-acetylmuramoyl-L-alanyl-D-gamma-glutamyl-meso-2,6-diaminopimelate-D-alanine -> D-Alanine + UDP-N-acetylmuramoyl-L-alanyl-D-gamma-glutamyl-meso-2,6-diaminopimelate | cytosol | - | WP_052728796.1 | -
GlcNAc-anhMurNAc transport in via proton symport (periplasm) | N-Acetyl-D-glucosamine(anhydrous)N-Acetylmuramic acid [periplasm] + H+ [periplasm] -> N-Acetyl-D-glucosamine(anhydrous)N-Acetylmuramic acid [cytosol] + H+ [cytosol] | several | - | WP_082091935.1 | -
N-Acetyl-D-glucosamine(anhydrous)N-Acetylmuramyl beta -1,4-N-acetylglucosaminidase | N-Acetyl-D-glucosamine(anhydrous)N-Acetylmuramic acid + H2O -> N-Acetyl-D-glucosamine + 1,6-anhydrous-N-Acetylmuramate | cytosol | - | WP_046330551.1 | -
N-acetylglucosamine kinase | N-Acetyl-D-glucosamine + ATP -> N-Acetyl-D-glucosamine 6-phosphate + ADP + H+ | cytosol | 2.7.1.59 | - | -
1,6-anhydrous-N-Acetylmuramate kinase | 1,6-anhydrous-N-Acetylmuramate + ATP + H2O -> N-acetylmuramate 6-phosphate + ADP + H+ | cytosol | - | WP_046330854.1 | -
GlcNAc-anhMurNAc tetrapeptide transport in via proton symport (periplasm) | N-Acetyl-D-glucosamine(anhydrous)N-Acetylmuramyl-tetrapeptide [periplasm] + H+ [periplasm] -> N-Acetyl-D-glucosamine(anhydrous)N-Acetylmuramyl-tetrapeptide [cytosol] + H+ [cytosol] | several | - | WP_082091935.1 | -
N-Acetyl-D-glucosamine(anhydrous)N-Acetylmuramyl-tetrapeptide amidase | N-Acetyl-D-glucosamine(anhydrous)N-Acetylmuramyl-tetrapeptide + H2O -> L-alanine-D-glutamate-meso-2,6-diaminoheptanedioate-D-alanine + N-Acetyl-D-glucosamine(anhydrous)N-Acetylmuramic acid | cytosol | - | WP_046331047.1 | -
N-Acetyl-D-glucosamine(anhydrous)N-Acetylmuramyl-tetrapeptide L,D-carboxypeptidase | N-Acetyl-D-glucosamine(anhydrous)N-Acetylmuramyl-tetrapeptide + H2O -> D-Alanine + N-Acetyl-D-glucosamine(anhydrous)N-Acetylmuramyl-tripeptide | cytosol | - | WP_052728796.1 | -
N-Acetyl-D-glucosamine(anhydrous)N-Acetylmuramyl-tripeptide amidase | N-Acetyl-D-glucosamine(anhydrous)N-Acetylmuramyl-tripeptide + H2O -> L-alanine-D-glutamate-meso-2,6-diaminoheptanedioate + N-Acetyl-D-glucosamine(anhydrous)N-Acetylmuramic acid | cytosol | - | WP_046331047.1 | -
N-Acetyl-D-glucosamine(anhydrous)N-Acetylmuramyl-tripeptide beta -1,4-N-acetylglucosaminidase | N-Acetyl-D-glucosamine(anhydrous)N-Acetylmuramyl-tripeptide + H2O -> N-Acetyl-D-glucosamine + 1,6-anhydrous-N-Acetylmuramyl-tripeptide | cytosol | - | WP_046330551.1 | -
Anhydrous-N-Acetylmuramyl-tripeptide amidase | 1,6-anhydrous-N-Acetylmuramyl-tripeptide + H2O -> L-alanine-D-glutamate-meso-2,6-diaminoheptanedioate + 1,6-anhydrous-N-Acetylmuramate | cytosol | - | WP_046331047.1 | -
N-Acetyl-D-glucosamine(anhydrous)N-Acetylmuramyl-tetrapeptide beta -1,4-N-acetylglucosaminidase | N-Acetyl-D-glucosamine(anhydrous)N-Acetylmuramyl-tetrapeptide + H2O -> N-Acetyl-D-glucosamine + 1,6-anhydrous-N-Acetylmuramyl-tetrapeptide | cytosol | - | WP_046330551.1 | -
Anhydrous-N-Acetylmuramyl-tetrapeptide amidase | 1,6-anhydrous-N-Acetylmuramyl-tetrapeptide + H2O -> L-alanine-D-glutamate-meso-2,6-diaminoheptanedioate-D-alanine + 1,6-anhydrous-N-Acetylmuramate | cytosol | - | WP_046331047.1 | -
Anhydrous-N-Acetylmuramyl-tetrapeptide L,D-carboxypeptidase | 1,6-anhydrous-N-Acetylmuramyl-tetrapeptide + H2O -> D-Alanine + 1,6-anhydrous-N-Acetylmuramyl-tripeptide | cytosol | - | WP_052728796.1 | -
Murein D,D-endopeptidase (murein4px4p) (periplasm) | H2O + Two disacharide linked murein units, tetrapeptide corsslinked tetrapeptide (A2pm->D-ala) (middle of chain) -> Two linked disacharide tetrapeptide murein units (uncrosslinked, middle of chain) | periplasm | - | WP_046330255.1 or WP_046331287.1 | -
Murein lytic transglycosylase (murein4p4p) (periplasm) | Two linked disacharide tetrapeptide murein units (uncrosslinked, middle of chain) -> 2 N-Acetyl-D-glucosamine(anhydrous)N-Acetylmuramyl-tetrapeptide | periplasm | - | WP_046329448.1 or WP_046329625.1 or WP_046329967.1 or WP_046330600.1 or WP_082091970.1 | -
Murein L,D-endopeptidase (murein5px3p) (periplasm) | H2O + Two disacharide linked murein units, pentapeptide corsslinked tripeptide (A2pm->A2pm) (middle of chain) -> Two linked disacharide pentapeptide and tripeptide murein units (uncrosslinked, middle of chain) | periplasm | - | WP_046330568.1 or WP_046330800.1 or WP_046330892.1 or WP_052728727.1 or WP_052728843.1 or WP_082091928.1 or WP_082091966.1 | -
Murein lytic transglycosylase (murein4p3p) (periplasm) | Two linked disacharide tetrapeptide and tripeptide murein units (uncrosslinked, middle of chain) -> N-Acetyl-D-glucosamine(anhydrous)N-Acetylmuramyl-tripeptide + N-Acetyl-D-glucosamine(anhydrous)N-Acetylmuramyl-tetrapeptide | periplasm | - | WP_046329448.1 or WP_046329625.1 or WP_046329967.1 or WP_046330600.1 or WP_082091970.1 | -
N-Acetyl-D-glucosamine(anhydrous)N-Acetylmuramyl-tripeptide amidase (periplasm) | N-Acetyl-D-glucosamine(anhydrous)N-Acetylmuramyl-tripeptide + H2O -> L-alanine-D-glutamate-meso-2,6-diaminoheptanedioate + N-Acetyl-D-glucosamine(anhydrous)N-Acetylmuramic acid | periplasm | - | WP_046329735.1 | -
Tripeptide (LalaDgluMdap) transport via ABC system (periplasm) | ATP [cytosol] + H2O [cytosol] + L-alanine-D-glutamate-meso-2,6-diaminoheptanedioate [periplasm] -> L-alanine-D-glutamate-meso-2,6-diaminoheptanedioate [cytosol] + ADP [cytosol] + H+ [cytosol] + Phosphate [cytosol] | several | - | - | -
GlcNAc-anhMurNAc tripeptide transport in via proton symport (periplasm) | N-Acetyl-D-glucosamine(anhydrous)N-Acetylmuramyl-tripeptide [periplasm] + H+ [periplasm] -> N-Acetyl-D-glucosamine(anhydrous)N-Acetylmuramyl-tripeptide [cytosol] + H+ [cytosol] | several | - | WP_082091935.1 | -
Murein lytic transglycosylase (murein3p3p) (periplasm) | Two linked disacharide tripeptide murein units (uncrosslinked, middle of chain) -> 2 N-Acetyl-D-glucosamine(anhydrous)N-Acetylmuramyl-tripeptide | periplasm | - | WP_046329448.1 or WP_046329625.1 or WP_046329967.1 or WP_046330600.1 or WP_082091970.1 | -

Genes: WP_052728796.1, WP_046331047.1, WP_046329735.1, WP_046330551.1, WP_082091935.1, WP_046330854.1, WP_046330255.1, WP_046331287.1, WP_046330568.1, WP_046330800.1, WP_046330892.1, WP_052728727.1, WP_052728843.1, WP_082091928.1, WP_082091966.1, WP_046329448.1, WP_046329625.1, WP_046329967.1, WP_046330600.1, WP_082091970.1, WP_046329504.1

Subsystem: Murein Recycling